Organism: Aureimonas phyllosphaerae. Proteins placed by automatic annotation (unreviewed entries).

Sub-pathway: glycine from L-serine
Step 1 of 1: glycine hydroxymethyltransferase (EC 2.1.2.1). Genes: glyA (GGR05_001303, A0A7W6FTW6)
  (6R)-5,10-methylene-5,6,7,8-tetrahydrofolate + glycine + H2O = (6S)-5,6,7,8-tetrahydrofolate + L-serine [RHEA:15481]

Pathway: glycine biosynthesis (amino-acid biosynthesis) in Aureimonas phyllosphaerae.
